Organism: Oryza sativa ssp. japonica
Source: MapMan bin assignment (PLAZA 5.0)

Genes assigned to this bin (1):
- LOC4347576 (uncharacterized LOC4347576)

MapMan bin: Protein biosynthesis > organelle machinery > translation initiation > initiation factor (IF-2)
Identifier: 17.7.3.3
Parent bin: Protein biosynthesis > organelle machinery > translation initiation
